Organism: Bos taurus

Receptors in cell-cell communication lists:
1. ADGRE5 (Adhesion G protein-coupled receptor E5): listed by ConnectomeDB2025; inferred from the human pair; PMID 15576472

Ligand: ITGA5
Protein name: Integrin alpha-5